Organism: Clostridium acetobutylicum ATCC 824. Proteins placed by automatic annotation (unreviewed entries).

Member: purine-nucleoside phosphorylase (EC 2.4.2.1). Genes: deoD (CA_C2064, Q97HE7)
  a purine 2'-deoxy-D-ribonucleoside + phosphate = a purine nucleobase + 2-deoxy-alpha-D-ribose 1-phosphate [RHEA:36431]

Pathway: purine nucleoside salvage (purine metabolism) in Clostridium acetobutylicum ATCC 824.
